MapMan bin: Cell cycle organisation > mitosis and meiosis > sister chromatid separation > spindle assembly checkpoint machinery > checkpoint protein (TANMEI)
Species: Lolium perenne
Database: MapMan bin assignment (PLAZA 5.0)
Identifier: 13.3.4.5.7
Parent bin: Cell cycle organisation > mitosis and meiosis > sister chromatid separation > spindle assembly checkpoint machinery

Genes assigned to this bin (1):
- V3.Lp_chr7_0.1G522
